One subsystem of KBase model GCF_000238995.1, a genome-scale metabolic model of Mycoplasma haemocanis str. Illinois: 5 reactions.
The model file names no subsystems; reactions are grouped by the subsystem or pathway that their identifiers have in BiGG, VMH, KEGG or MetaCyc, so a group may be only a fragment of its pathway.

- Glucose-1-phosphate + TTP => PPi + dTDPglucose in the cytosol. dTTP:alpha-D-glucose-1-phosphate thymidylyltransferase (EC 2.7.7.24), no gene assigned.
- dTDPglucose => H2O + dTDP-4-oxo-6-deoxy-D-glucose in the cytosol. dTDPglucose 4,6-hydro-lyase (EC 4.2.1.46), no gene assigned.
- dTDP-4-oxo-6-deoxy-D-glucose => dTDP-4-oxo-L-rhamnose in the cytosol. dTDP-4-dehydro-6-deoxy-D-glucose 3,5-epimerase (EC 5.1.3.13), no gene assigned.
- NADPH + H+ + dTDP-4-oxo-L-rhamnose => NADP + dTDP-rhamnose in the cytosol. dTDP-6-deoxy-L-mannose:NADP+ 4-oxidoreductase (EC 1.1.1.133), no gene assigned.
- ADP + H+ + D-glucose-6-phosphate => ATP + D-Glucose in the cytosol. ATP:D-glucose 6-phosphotransferase (EC 2.7.1.1, 2.7.1.2), no gene assigned.

Subsystem: Streptomycin biosynthesis